Pyrimidine synthesis in Yersinia bercovieri ATCC 43970
Subsystem of AGORA2 Yersinia bercovieri ATCC 43970, a genome-scale metabolic model of Yersinia bercovieri ATCC 43970, version 2.01. It holds 24 reactions and 19 genes.

reaction | equation | compartment | EC | gene rule | PMID
CBPS: Carbamoyl-Phosphate Synthase (Glutamine-Hydrolysing) | 2 ATP + L-glutamine + H2O + Bicarbonate => 2 ADP + Carbamoyl phosphate + L-glutamate + 2 H+ + phosphate | cytosol | 6.3.5.5 | 349968.5.173_1.peg or 349968.5.174_4.peg | -
ASPCT: aspartate carbamoyltransferase | L-aspartate + Carbamoyl phosphate => N-Carbamoyl-L-aspartate + H+ + phosphate | cytosol | 2.1.3.2 | 349968.5.2664_5.peg | -
DHORTS: Dihydroorotase | (S)-dihydroorotate + H2O <=> N-Carbamoyl-L-aspartate + H+ | cytosol | 3.5.2.3 | 349968.5.1300_6.peg | -
CTPS2: CTP Synthase (Glutamine) | ATP + L-glutamine + H2O + UTP => ADP + CTP + L-glutamate + 2 H+ + phosphate | cytosol | 6.3.4.2 | 349968.5.3806_19.peg | -
DHORD2: dihydoorotic acid dehydrogenase (quinone8) | (S)-dihydroorotate + Ubiquinone-8 => Orotate + Ubiquinol-8 | cytosol | 1.3.5.2 | 349968.5.3538_12.peg | -
OROTPT: Orotidine-5-phosphate pyrophosphate phosphoribosyltransferase | Orotate + 5-Phospho-alpha-D-ribose 1-diphosphate => Orotidine 5-phosphate + Diphosphate | cytosol | 2.4.2.10 | 349968.5.1470_13.peg | -
OMPDC: Orotidine-5-Phosphate Decarboxylase | H+ + Orotidine 5-phosphate => CO2 + UMP | cytosol | 4.1.1.23 | 349968.5.3655_14.peg | -
DHORD5: dihydroorotic acid (menaquinone-8) | (S)-dihydroorotate + Menaquinone 8 => Menaquinol 8 + Orotate | cytosol | 1.3.5.2 | 349968.5.3538_12.peg | -
TMDK2: thymidine kinase GTPThymidine | GTP + Thymidine => dTMP + GDP + H+ | cytosol | 2.7.1.21 | - | -
URIK1: Uridine Kinase (ATP:Uridine) | ATP + Uridine => ADP + H+ + UMP | cytosol | 2.7.1.213, 2.7.1.48 | g.1013.peg.3066 or g.1013.peg.569 | -
URIK10: cytidine kinase (dCTP:Cytidine) | Cytidine + dCTP => CMP + dCDP + H+ | cytosol | 2.7.1.48 | g.1013.peg.3066 or g.1013.peg.569 | -
URIK11: cytidine kinase (dUTP:Cytidine) | Cytidine + dUTP => CMP + dUDP + H+ | cytosol | 2.7.1.48 | g.1013.peg.3066 or g.1013.peg.569 | -
URIK12: cytidine kinase (dATP:Cytidine) | Cytidine + dATP => CMP + dADP + H+ | cytosol | 2.7.1.48 | g.1013.peg.3066 or g.1013.peg.569 | -
URIK13: cytidine kinase (dGTP:Cytidine) | Cytidine + dGTP => CMP + dGDP + H+ | cytosol | 2.7.1.48 | g.1013.peg.3066 or g.1013.peg.569 | -
URIK14: cytidine kinase (dTTP:Cytidine) | Cytidine + dTTP => CMP + dTDP + H+ | cytosol | 2.7.1.48 | g.1013.peg.3066 or g.1013.peg.569 | -
URIK2: uridine kinase (GTP:Uridine) | GTP + Uridine => GDP + H+ + UMP | cytosol | 2.7.1.48 | g.1013.peg.3066 or g.1013.peg.569 | -
URIK3: uridine kinase (ITP:Uridine) | ITP(3-) + Uridine => H+ + IDP(3-) + UMP | cytosol | 2.7.1.48 | g.1013.peg.3066 or g.1013.peg.569 | -
URIK4: uridine kinase (UTP:Uridine) | Uridine + UTP => H+ + UDP + UMP | cytosol | 2.7.1.48 | g.1013.peg.3066 or g.1013.peg.569 | -
URIK5: uridine kinase (dCTP:Uridine) | dCTP + Uridine => dCDP + H+ + UMP | cytosol | 2.7.1.48 | g.1013.peg.3066 or g.1013.peg.569 | -
URIK6: uridine kinase (dUTP:Uridine) | dUTP + Uridine => dUDP + H+ + UMP | cytosol | 2.7.1.48 | g.1013.peg.3066 or g.1013.peg.569 | -
URIK7: uridine kinase (dATP:Uridine) | dATP + Uridine => dADP + H+ + UMP | cytosol | 2.7.1.48 | g.1013.peg.3066 or g.1013.peg.569 | -
URIK8: uridine kinase (dGTP:Uridine) | dGTP + Uridine => dGDP + H+ + UMP | cytosol | 2.7.1.48 | g.1013.peg.3066 or g.1013.peg.569 | -
URIK9: uridine kinase (dTTP:Uridine) | dTTP + Uridine => dTDP + H+ + UMP | cytosol | 2.7.1.48 | g.1013.peg.3066 or g.1013.peg.569 | -
YUMPS: yUMP synthetase | alpha-D-Ribose 5-phosphate + uracil <=> H2O + Pseudouridine 5-phosphate | cytosol | 4.2.1.70 | (g.1013.peg.1221 and g.1013.peg.660) or (g.1013.peg.3800 and g.1013.peg.357 and g.1013.peg.516 and g.1013.peg.2993 and g.1013.peg.2773 and (g.1013.peg.611 or g.1013.peg.3590)) | -

Genes: 349968.5.2664_5.peg, 349968.5.173_1.peg, 349968.5.174_4.peg, 349968.5.3806_19.peg, 349968.5.3538_12.peg, 349968.5.1300_6.peg, 349968.5.3655_14.peg, 349968.5.1470_13.peg, g.1013.peg.3066, g.1013.peg.569, g.1013.peg.1221, g.1013.peg.660, g.1013.peg.3800, g.1013.peg.357, g.1013.peg.516, g.1013.peg.2993, g.1013.peg.2773, g.1013.peg.611, g.1013.peg.3590